Organism: Necator americanus. Proteins placed by automatic annotation (unreviewed entries).

Member: molybdopterin molybdotransferase (EC 2.10.1.1); molybdopterin adenylyltransferase (EC 2.7.7.75). Genes: NECAME_00320 (W2TAR7)
  adenylyl-molybdopterin + molybdate = Mo-molybdopterin + AMP + H(+) [RHEA:35047]
  molybdopterin + ATP + H(+) = adenylyl-molybdopterin + diphosphate [RHEA:31331]
Member: cyclic pyranopterin monophosphate synthase (EC 4.6.1.17); GTP 3',8-cyclase (EC 4.1.99.22). Genes: NECAME_03302 (W2T4R8)
  (8S)-3',8-cyclo-7,8-dihydroguanosine 5'-triphosphate = cyclic pyranopterin phosphate + diphosphate [RHEA:49580]
  GTP + AH2 + S-adenosyl-L-methionine = (8S)-3',8-cyclo-7,8-dihydroguanosine 5'-triphosphate + 5'-deoxyadenosine + L-methionine + A + H(+) [RHEA:49576]

Pathway: molybdopterin biosynthesis (cofactor biosynthesis) in Necator americanus.
